# Protein biosynthesis > organelle machinery > mitochondrial ribosome biogenesis > large ribosomal subunit proteome > component mL106

Organism: Zea mays
Source: MapMan bin assignment (MapMan store resource 537)

Genes assigned to this bin (1):
- LOC100193664 (uncharacterized LOC100193664)

Identifier: 17.6.1.2.42
Parent bin: Protein biosynthesis > organelle machinery > mitochondrial ribosome biogenesis > large ribosomal subunit proteome
